EMBL GEMs Pedobacter psychrophilus CCM 8644: Nitrogen metabolism
Organism: Pedobacter psychrophilus CCM 8644
8 reactions and 7 genes.
The model file names no subsystems; reactions are grouped by the subsystem or pathway that their identifiers have in BiGG, VMH, KEGG or MetaCyc, so a group may be only a fragment of its pathway.

1. Agmatine deaminase (AGMDA), EC 3.5.3.12
   Agmatine + H2O => H+ + Ammonium + N-Carbamoylputrescine  (cytosol)
   Genes: WP_068822152.1

2. N-carbamoylputrescine amidohydrolase (CBPAH)
   2 H+ + 2 H2O + N-Carbamoylputrescine => Bicarbonate + Ammonium + Putrescine  (cytosol)
   Genes: WP_068822151.1

3. Allantoinase (ALLTN), EC 3.5.2.5
   Allantoin + H2O => Allantoate + H+  (cytosol)
   Genes: WP_068821883.1 or WP_068822478.1 or WP_068822575.1

4. GLYCL 2 (GLYCL_2), EC 2.1.2.10
   CO2 + 5,10-Methylenetetrahydrofolate + NADH + Ammonium => Glycine + NAD+ + 5,6,7,8-Tetrahydrofolate  (cytosol)
   Genes: WP_068822966.1

5. Carboxylic acid dissociation (H2CO3D)
   CO2 + H2O <=> Carbonic acid  (cytosol)
   Genes: WP_068821341.1

6. Nitrite Reductase (Ubiquinole-8, periplasm) (NTRIR3pp)
   3 Ubiquinol-8 [cytosol] + 2 H+ [periplasm] + Nitrite [periplasm] => 3 Ubiquinone-8 [cytosol] + 2 H2O [periplasm] + Ammonium [periplasm]

7. Nitrite Reductase (Menaquinole-8, periplasm) (NTRIR4pp)
   3 Menaquinol 8 [cytosol] + 2 H+ [periplasm] + Nitrite [periplasm] => 3 Menaquinone 8 [cytosol] + 2 H2O [periplasm] + Ammonium [periplasm]

8. Ureidoglycolate hydrolase (UGLYCH), EC 3.5.3.19
   2 H+ + H2O + (-)-Ureidoglycolate => CO2 + Glyoxylate + 2 Ammonium  (cytosol)

Genes: WP_068822152.1, WP_068821883.1, WP_068822478.1, WP_068822575.1, WP_068822151.1, WP_068822966.1, WP_068821341.1